Organism: Physcomitrium patens
Source: MapMan bin assignment (MapMan store resource 542)

Genes assigned to this bin (18):
pp3c20_14740v3.1 pp3c1_2510v3.1 pp3c13_11070v3.1 pp3c4_25540v3.1 pp3c5_10620v3.1 pp3c21_14960v3.1 pp3c19_14290v3.1 pp3c1_32810v3.1 pp3c11_21180v3.1 pp3c8_10390v3.1 pp3c16_15440v3.1 pp3c26_10860v3.1 pp3c9_25750v3.1 pp3c18_4400v3.1 pp3c14_11420v3.1 pp3c24_6830v3.1 pp3c19_14410v3.1 pp3c5_25800v3.1

MapMan bin: Vesicle trafficking > multi-pathway trafficking regulation > vesicle tethering > RAB-GTPase activation > RAB-GTPase-activating protein (RAB-GAP)
Identifier: 22.5.2.2.1
Parent bin: Vesicle trafficking > multi-pathway trafficking regulation > vesicle tethering > RAB-GTPase activation
